Organism: Acinetobacter johnsonii SH046
Category: Metabolite Pathway / Metabolic
Propagated by homology from SMP0001035

Summary
Fatty acid oxidation is also known as beta-oxidation. Fatty acids are an important energy source because they are anhydrous and can be reduced. Fatty acids are good sources of energy as they yield more energy than carbohydrates. The fatty acid oxidation pathway degrades fatty acids into acetyl-CoA under anaerobic and aerobic conditions. Enzymes of this pathway can process short and long chain fatty acids. The first step in the pathway is the conversion of acyl-CoA to enoyl-CoA. The pathway continues in a cycle, each turn removing two carbon atoms from the input acyl-CoA to produce acetyl-CoA. Each turn also produces NADH.

Reactions among these elements
1. Hexanoyl-CoA + Hydrogen Ion + an oxidized electron-transfer flavoprotein  => Reduced electron-transfer flavoprotein + (2E)-Hexenoyl-CoA
2. (2E)-Hexenoyl-CoA => 3-Hydroxyhexanoyl-CoA + Water; catalyst: enoyl-CoA hydratase
3. 3-Hydroxyhexanoyl-CoA + NAD => NADH + Hydrogen Ion + 3-Oxohexanoyl-CoA; catalyst: enoyl-CoA hydratase

Proteins
Long-chain-fatty-acid--CoA ligase; acetyl-CoA C-acetyltransferase; Enoyl-CoA Hydratase

Genes in the diagram
HMPREF0016_00608, fadD, HMPREF0016_00122, pcaF, HMPREF0016_01013

Compounds and other labels in the diagram
(2E)-Hexenoyl-CoA; 3-Hydroxyhexanoyl-CoA; 3-Oxoadipyl-CoA; 3-Oxohexanoyl-CoA; Acetyl-CoA; Adenosine monophosphate; Adenosine triphosphate; an oxidized electron-transfer flavoprotein ; Butyryl-CoA; Caproic acid; Coenzyme A; Fatty acid; Hexanoyl-CoA; Hydrogen Ion; NAD; NADH; Protein; Reduced electron-transfer flavoprotein; Water

Pathway: Fatty Acid Oxidation (Hexanoate) (SMP0643887, PW684232)